A KEGG organism pathway
Organism: Citricoccus sp. SGAir0253 (Prokaryotes > Bacteria > Actinomycetota > Citricoccus)
The steps and any description are KEGG's general ones. This genome's genes are matched to them by orthology.

Reactions
2,4-Dichlorophenol => 3,5-Dichlorocatechol. 2,4-Dichlorophenol + Oxygen + NADPH + H+ <=> 3,5-Dichlorocatechol + NADP+ + H2O (R03997, EC 1.14.13.20). Catalysed by 2,4-dichlorophenol 6-monooxygenase: E7744_15345.
4-Chlorophenol => 4-Chlorocatechol. 4-Chlorophenol + Oxygen + NADPH + H+ <=> 4-Chlorocatechol + NADP+ + H2O (R05441, EC 1.14.13.20). Catalysed by 2,4-dichlorophenol 6-monooxygenase: E7744_15345.
4-Chlorocatechol => 3-Chloro-cis,cis-muconate. 4-Chlorocatechol + Oxygen <=> 3-Chloro-cis,cis-muconate (R04258, EC 1.13.11.1). Catalysed by catechol 1,2-dioxygenase: catA (E7744_13385), catA (E7744_15370).
Tetrachlorocatechol => Tetrachloro-cis,cis-muconate. Tetrachlorocatechol + Oxygen <=> Tetrachloro-cis,cis-muconate (R09134, EC 1.13.11.1). Catalysed by catechol 1,2-dioxygenase: catA.

Name of this pathway: Chlorocyclohexane and chlorobenzene degradation - Citricoccus sp. SGAir0253
KEGG pathway cig00361
Class: Metabolism > Xenobiotics biodegradation and metabolism
